# Porphyrin metabolism - Methanosarcina mangrovi
KEGG pathway mmaj00860
Organism: Methanosarcina mangrovi (Prokaryotes > Archaea > Methanobacteriota > Methanosarcina)
Projected from a reference pathway through KEGG orthologs, so not all of it need apply to this organism.
Only part of this genome's gene assignments is listed here.
Class: Metabolism > Metabolism of cofactors and vitamins

## Heme biosynthesis, archaea, siroheme => heme (module M00847, complete in this genome)
Step 1: Siroheme => 12,18-Didecarboxysiroheme. Siroheme <=> 12,18-Didecarboxysiroheme + 2 CO2 (R12000, EC 4.1.1.111). Catalysed by siroheme decarboxylase: ahbB (ACSAZL_17960), ahbA (ACSAZL_17965).
Step 2: 12,18-Didecarboxysiroheme <=> Fe-coproporphyrin III (R12001). Catalysed by Fe-coproporphyrin III synthase: ahbC (ACSAZL_04820).
Step 3: Fe-coproporphyrin III => Heme. Fe-coproporphyrin III + 2 S-Adenosyl-L-methionine <=> Heme + 2 CO2 + 2 5'-Deoxyadenosine + 2 L-Methionine (R12002, EC 1.3.98.6). Catalysed by AdoMet-dependent heme synthase: ahbD (ACSAZL_17970).

## Siroheme biosynthesis, glutamyl-tRNA => siroheme (module M00846, partly present)
Step 1: L-Glutamyl-tRNA(Glu) => (S)-4-Amino-5-oxopentanoate. L-Glutamyl-tRNA(Glu) + NADPH + H+ <=> (S)-4-Amino-5-oxopentanoate + tRNA(Glu) + NADP+ (R04109, EC 1.2.1.70). Catalysed by glutamyl-tRNA reductase: hemA (ACSAZL_17950).
Step 2: (S)-4-Amino-5-oxopentanoate => 5-Aminolevulinate. Reaction R02272.
Step 3: 5-Aminolevulinate => Porphobilinogen. 2 5-Aminolevulinate <=> Porphobilinogen + 2 H2O (R00036, EC 4.2.1.24). Catalysed by porphobilinogen synthase: hemB (ACSAZL_17945).
Step 4: Porphobilinogen => Hydroxymethylbilane. 4 Porphobilinogen + H2O <=> Hydroxymethylbilane + 4 Ammonia (R00084, EC 2.5.1.61). Catalysed by hydroxymethylbilane synthase: hemC (ACSAZL_17935).
Step 5: Hydroxymethylbilane => Uroporphyrinogen III. Reaction R03165.
Step 6: Uroporphyrinogen III => Precorrin 2. 2 S-Adenosyl-L-methionine + Uroporphyrinogen III <=> 2 S-Adenosyl-L-homocysteine + Precorrin 2 (R03194, EC 2.1.1.107). Catalysed by uroporphyrin-III C-methyltransferase: cobA (ACSAZL_04840).
Step 7: Precorrin 2 => Sirohydrochlorin. Reaction R03947.
Step 8: Sirohydrochlorin => Siroheme. Reaction R02864.

## Further reactions
  Sirohydrochlorin => Cobalt-sirohydrochlorin. Sirohydrochlorin + Cobalt ion <=> Cobalt-sirohydrochlorin + 2 H+ (R05807, EC 4.99.1.3). Catalysed by sirohydrochlorin cobalto/nickelchelatase: cfbA (ACSAZL_03415).
  Cobalt-factor III => Cobalt-precorrin 4. S-Adenosyl-L-methionine + Cobalt-factor III + Reduced acceptor <=> S-Adenosyl-L-homocysteine + Cobalt-precorrin 4 + Acceptor (R11580, EC 2.1.1.272). Catalysed by precorrin-3B C17-methyltransferase / cobalt-factor III methyltransferase: cobJ (ACSAZL_00420).
  Precorrin 3B => Precorrin 4. S-Adenosyl-L-methionine + Precorrin 3B <=> S-Adenosyl-L-homocysteine + Precorrin 4 (R05180, EC 2.1.1.131). Catalysed by precorrin-3B C17-methyltransferase / cobalt-factor III methyltransferase: cobJ.
  Sirohydrochlorin => Nickel-sirohydrochlorin. Sirohydrochlorin + Nickel(2+) <=> Nickel-sirohydrochlorin + 2 H+ (R11626, EC 4.99.1.11). Catalysed by sirohydrochlorin cobalto/nickelchelatase: cfbA.
  Protoporphyrin => Magnesium protoporphyrin. ATP + Protoporphyrin + Magnesium cation + H2O <=> ADP + Orthophosphate + Magnesium protoporphyrin + 2 H+ (R03877, EC 6.6.1.1). Catalysed by magnesium chelatase subunit D: ACSAZL_16365.
  Adenosyl cobinamide => Adenosyl cobyrinate hexaamide. Adenosyl cobyrinate hexaamide + (R)-1-Aminopropan-2-ol <=> Adenosyl cobinamide + H2O (R05226, EC 3.5.1.90). Catalysed by adenosylcobinamide hydrolase: ACSAZL_05165.
  L-Threonine O-3-phosphate => D-1-Aminopropan-2-ol O-phosphate. L-Threonine O-3-phosphate <=> D-1-Aminopropan-2-ol O-phosphate + CO2 (R06530, EC 4.1.1.81). Catalysed by threonine-phosphate decarboxylase: cobD (ACSAZL_16085).

## Modules complete in this genome
  Heme biosynthesis, archaea, siroheme => heme (M00847)
